Pathway: Lysosome - Xylanimonas allomyrinae
KEGG pathway xyl04142
Organism: Xylanimonas allomyrinae (Prokaryotes > Bacteria > Actinomycetota > Xylanimonas)
Derived from the reference map by orthology, which does not show that the pathway is active here.
Only part of this genome's gene assignments is listed here.
Class: Cellular Processes > Transport and catabolism

Genes:
- ET495_05395: glycoside hydrolase family 2 protein [K01192; EC 3.2.1.25]
- ET495_16885: alpha-L-fucosidase [K01206; EC 3.2.1.51]
- ET495_01430: hypothetical protein [K12373; EC 3.2.1.52]
- ET495_17115: beta-N-acetylhexosaminidase [K12373; EC 3.2.1.52]
